Purine nucleoside salvage in Cohnella endophytica

Class: Purine metabolism. Proteins placed by automatic annotation (unreviewed entries).

Member: purine-nucleoside phosphorylase (EC 2.4.2.1). Genes: D7Z26_26425 (A0A494X9D0), D7Z26_13090 (A0A494XUJ3), D7Z26_03810 (A0A494Y9X8)
  a purine 2'-deoxy-D-ribonucleoside + phosphate = a purine nucleobase + 2-deoxy-alpha-D-ribose 1-phosphate [RHEA:36431]
